Pyridoxal 5'-phosphate biosynthesis in Nocardioides cavernae

Class: Cofactor biosynthesis. Proteins placed by automatic annotation (unreviewed entries).

Member: pyridoxal 5'-phosphate synthase (glutamine hydrolyzing) (EC 4.3.3.6). Genes: pdxS (F4692_003561, A0A7Y9KV12)
  aldehydo-D-ribose 5-phosphate + D-glyceraldehyde 3-phosphate + L-glutamine = pyridoxal 5'-phosphate + L-glutamate + phosphate + 3 H2O + H(+) [RHEA:31507]
Member: pyridoxal 5'-phosphate synthase (glutamine hydrolyzing) (EC 4.3.3.6); glutaminase (EC 3.5.1.2). Genes: pdxT (F4692_003560, A0A7Y9KU98)
  aldehydo-D-ribose 5-phosphate + D-glyceraldehyde 3-phosphate + L-glutamine = pyridoxal 5'-phosphate + L-glutamate + phosphate + 3 H2O + H(+) [RHEA:31507]
  L-glutamine + H2O = L-glutamate + NH4(+) [RHEA:15889]
